Organism: Scardovia wiggsiae F0424. Proteins placed by automatic annotation (unreviewed entries).

Sub-pathway: D-ribose 5-phosphate from D-ribulose 5-phosphate (non-oxidative stage)
Step 1 of 1: ribose-5-phosphate isomerase (EC 5.3.1.6). Genes: rpiA (HMPREF9156_01036, J0WZK4)
  aldehydo-D-ribose 5-phosphate = D-ribulose 5-phosphate [RHEA:14657]

Sub-pathway: D-glyceraldehyde 3-phosphate and beta-D-fructose 6-phosphate from D-ribose 5-phosphate and D-xylulose 5-phosphate (non-oxidative stage)
Step 2 of 3: transaldolase (EC 2.2.1.2). Genes: tal (HMPREF9156_00213, J0X0U6)
  D-sedoheptulose 7-phosphate + D-glyceraldehyde 3-phosphate = D-erythrose 4-phosphate + beta-D-fructose 6-phosphate [RHEA:17053]

Sub-pathway: D-ribulose 5-phosphate from D-glucose 6-phosphate (oxidative stage)
Step 1 of 3: glucose-6-phosphate dehydrogenase (NADP(+)) (EC 1.1.1.49); glucose-6-phosphate dehydrogenase [NAD(P)(+)] (EC 1.1.1.363). Genes: zwf (HMPREF9156_00754, J0WZ61)
  D-glucose 6-phosphate + NADP(+) = 6-phospho-D-glucono-1,5-lactone + NADPH + H(+) [RHEA:15841]
Step 2 of 3: 6-phosphogluconolactonase (EC 3.1.1.31). Genes: pgl (HMPREF9156_00756, J0X0I1)
  6-phospho-D-glucono-1,5-lactone + H2O = 6-phospho-D-gluconate + H(+) [RHEA:12556]
Step 3 of 3: phosphogluconate dehydrogenase (NADP(+)-dependent, decarboxylating) (EC 1.1.1.44). Genes: HMPREF9156_00759 (J0WZ65)
  6-phospho-D-gluconate + NADP(+) = D-ribulose 5-phosphate + CO2 + NADPH [RHEA:10116]

Pathway: pentose phosphate pathway (carbohydrate degradation) in Scardovia wiggsiae F0424.
